Tetrahydrofolate interconversion in Muricomes intestini

Class: One-carbon metabolism. Proteins placed by automatic annotation (unreviewed entries).

Member: glycine hydroxymethyltransferase (EC 2.1.2.1). Genes: glyA (EDD59_12732, A0A4R3K1U0)
  (6R)-5,10-methylene-5,6,7,8-tetrahydrofolate + glycine + H2O = (6S)-5,6,7,8-tetrahydrofolate + L-serine [RHEA:15481]
Member: methylenetetrahydrofolate reductase (NADH) (EC 1.5.1.54); methylenetetrahydrofolate reductase [NAD(P)H] (EC 1.5.1.20). Genes: EDD59_10971 (A0A4R3K8D4)
  (6S)-5-methyl-5,6,7,8-tetrahydrofolate + NAD(+) = (6R)-5,10-methylene-5,6,7,8-tetrahydrofolate + NADH + H(+) [RHEA:19821]
Member: formate--tetrahydrofolate ligase (EC 6.3.4.3). Genes: fhs (EDD59_101261, A0A4R3KHA6)
  (6S)-5,6,7,8-tetrahydrofolate + formate + ATP = (6R)-10-formyltetrahydrofolate + ADP + phosphate [RHEA:20221]
Member: methylenetetrahydrofolate dehydrogenase (NADP(+)) (EC 1.5.1.5); methenyltetrahydrofolate cyclohydrolase (EC 3.5.4.9). Genes: folD (EDD59_101262, A0A4R3KHX8)
  (6R)-5,10-methylene-5,6,7,8-tetrahydrofolate + NADP(+) = (6R)-5,10-methenyltetrahydrofolate + NADPH [RHEA:22812]
  (6R)-5,10-methenyltetrahydrofolate + H2O = (6R)-10-formyltetrahydrofolate + H(+) [RHEA:23700]
